DTDP-L-rhamnose biosynthesis in Craterilacuibacter sinensis

Class: Carbohydrate biosynthesis. Proteins placed by automatic annotation (unreviewed entries).

Member: dTDP-4-dehydrorhamnose 3,5-epimerase (EC 5.1.3.13). Genes: rfbC (GQF02_11745, A0A845BMR6)
  dTDP-4-dehydro-6-deoxy-alpha-D-glucose = dTDP-4-dehydro-beta-L-rhamnose [RHEA:16969]
Member: dTDP-4-dehydrorhamnose reductase (EC 1.1.1.133). Genes: rfbD (GQF02_11740, A0A845BQX4), rfbD (GQF02_15075, A0A845C0Q3)
  dTDP-beta-L-rhamnose + NADP(+) = dTDP-4-dehydro-beta-L-rhamnose + NADPH + H(+) [RHEA:21796]
